Nitrogen metabolism - Sebaldella termitidis
KEGG pathway str00910
Organism: Sebaldella termitidis (Prokaryotes > Bacteria > Fusobacteriota > Sebaldella)
Genes are placed on KEGG's reference pathway by orthology. The organism may not use every step.
Class: Metabolism > Energy metabolism

Reactions:
* Nitrite => Ammonia. Ammonia + 2 H2O + 6 Oxidized ferredoxin <=> Nitrite + 6 Reduced ferredoxin + 6 H+ (R00790, EC 1.7.7.1). Catalysed by ferredoxin-nitrite reductase: Sterm_0485.
* Carbamoyl phosphate => Carbamate. ATP + Carbamate <=> ADP + Carbamoyl phosphate (R01395, EC 2.7.2.2). Catalysed by carbamate kinase: Sterm_0787, Sterm_1665, Sterm_3444.
* Ammonia => L-Glutamine. ATP + L-Glutamate + Ammonia <=> ADP + Orthophosphate + L-Glutamine (R00253, EC 6.3.1.2). Catalysed by glutamine synthetase: Sterm_2341.
* L-Glutamate <=> Ammonia. L-Glutamate + NADP+ + H2O <=> 2-Oxoglutarate + Ammonia + NADPH + H+ (R00248, EC 1.4.1.13, 1.4.1.4). Catalysed by glutamate dehydrogenase (NADP+): Sterm_0271; glutamate synthase (NADPH) large chain: Sterm_2340; glutamate synthase (NADPH) small chain: Sterm_0257, Sterm_0793, Sterm_2339.
* L-Glutamine => L-Glutamate. 2 L-Glutamate + NADP+ <=> L-Glutamine + 2-Oxoglutarate + NADPH + H+ (R00114, EC 1.4.1.13). Catalysed by glutamate synthase (NADPH) large chain: Sterm_2340; glutamate synthase (NADPH) small chain: Sterm_0257, Sterm_0793, Sterm_2339.
* Hydroxylamine => Ammonia. Ammonia + NAD+ + H2O <=> Hydroxylamine + NADH + H+ (R00143, EC 1.7.99.1). Catalysed by hydroxylamine reductase: Sterm_3948.
* 2-Nitropropane => Nitrite. Ethylnitronate + Oxygen + Reduced FMN <=> Acetaldehyde + Nitrite + FMN + H2O (R00025, EC 1.13.12.16). Catalysed by nitronate monooxygenase: Sterm_0756.
